A KEGG organism pathway
Organism: Cytobacillus pseudoceanisediminis (Prokaryotes > Bacteria > Bacilli > Cytobacillus)
Genes are placed on KEGG's reference pathway by orthology. The organism may not use every step.
Only part of this genome's gene assignments is listed here.

## Reactions
  Formaldehyde => Formate. Formaldehyde + NAD+ + H2O <=> Formate + NADH + H+ (R00604, EC 1.2.1.46). Catalysed by glutathione-independent formaldehyde dehydrogenase: fdhA (M5V91_06045).
  Chloroacetaldehyde => Chloroacetic acid. Chloroacetaldehyde + NAD+ + H2O <=> Chloroacetic acid + NADH + H+ (R05286, EC 1.2.1.3). Catalysed by aldehyde dehydrogenase (NAD+): M5V91_05955, M5V91_07775, M5V91_08485.
  trans-3-Chloro-2-propene-1-ol => trans-3-Chloroallyl aldehyde. trans-3-Chloro-2-propene-1-ol + NAD+ <=> trans-3-Chloroallyl aldehyde + NADH + H+ (R05233, EC 1.1.1.1). Catalysed by S-(hydroxymethyl)glutathione dehydrogenase / alcohol dehydrogenase: M5V91_16590.
  trans-3-Chloroallyl aldehyde => trans-3-Chloroacrylic acid. trans-3-Chloroallyl aldehyde + H2O <=> trans-3-Chloroacrylic acid + 2 H+ (R05237, EC 1.2.1.3). Catalysed by aldehyde dehydrogenase (NAD+): M5V91_05955, M5V91_07775, M5V91_08485.
  cis-3-Chloro-2-propene-1-ol => cis-3-Chloroallyl aldehyde. cis-3-Chloro-2-propene-1-ol + NAD+ <=> cis-3-Chloroallyl aldehyde + NADH + H+ (R05234, EC 1.1.1.1). Catalysed by S-(hydroxymethyl)glutathione dehydrogenase / alcohol dehydrogenase: M5V91_16590.
  cis-3-Chloroallyl aldehyde => cis-3-Chloroacrylic acid. cis-3-Chloroallyl aldehyde + H2O <=> cis-3-Chloroacrylic acid + 2 H+ (R05238, EC 1.2.1.3). Catalysed by aldehyde dehydrogenase (NAD+): M5V91_05955, M5V91_07775, M5V91_08485.

The pathway described above: Chloroalkane and chloroalkene degradation - Cytobacillus pseudoceanisediminis
KEGG pathway cpss00625
Class: Metabolism > Xenobiotics biodegradation and metabolism
